Pathway: Pyruvate metabolism - Burkholderia orbicola
KEGG pathway bcm00620
Organism: Burkholderia orbicola (Prokaryotes > Bacteria > Betaproteobacteria > Burkholderia)
Projected from a reference pathway through KEGG orthologs, so not all of it need apply to this organism.
Class: Metabolism > Carbohydrate metabolism

## Pyruvate oxidation, pyruvate => acetyl-CoA (module M00307, complete in this genome)
1. Pyruvate + Thiamin diphosphate => 2-(alpha-Hydroxyethyl)thiamine diphosphate. Pyruvate + Thiamin diphosphate <=> 2-(alpha-Hydroxyethyl)thiamine diphosphate + CO2 (R00014, EC 1.2.4.1). Catalysed by pyruvate dehydrogenase E1 component: Bcenmc03_2155.
2. 2-(alpha-Hydroxyethyl)thiamine diphosphate + Enzyme N6-(lipoyl)lysine <=> [Dihydrolipoyllysine-residue acetyltransferase] S-acetyldihydrolipoyllysine + Thiamin diphosphate (R03270, EC 1.2.4.1). Catalysed by pyruvate dehydrogenase E1 component: Bcenmc03_2155.
3. [Dihydrolipoyllysine-residue acetyltransferase] S-acetyldihydrolipoyllysine <=> Acetyl-CoA + Enzyme N6-(dihydrolipoyl)lysine. Acetyl-CoA + Enzyme N6-(dihydrolipoyl)lysine <=> CoA + [Dihydrolipoyllysine-residue acetyltransferase] S-acetyldihydrolipoyllysine (R02569, EC 2.3.1.12). Catalysed by pyruvate dehydrogenase E2 component (dihydrolipoyllysine-residue acetyltransferase): Bcenmc03_1861, Bcenmc03_2154, Bcenmc03_6877.
  Alternative to steps 1-3: Pyruvate => Acetyl-CoA. Pyruvate + CoA + NAD+ <=> Acetyl-CoA + CO2 + NADH + H+ (R00209, EC 1.2.1.104). Catalysed by pyruvate dehydrogenase E1 component: Bcenmc03_2155; dihydrolipoyl dehydrogenase: Bcenmc03_1219, Bcenmc03_1486, Bcenmc03_2153; pyruvate dehydrogenase E2 component (dihydrolipoyllysine-residue acetyltransferase): Bcenmc03_1861, Bcenmc03_2154, Bcenmc03_6877.
4. Enzyme N6-(dihydrolipoyl)lysine <=> Enzyme N6-(lipoyl)lysine. Enzyme N6-(dihydrolipoyl)lysine + NAD+ <=> Enzyme N6-(lipoyl)lysine + NADH + H+ (R07618, EC 1.8.1.4). Catalysed by dihydrolipoyl dehydrogenase: Bcenmc03_1219, Bcenmc03_1486, Bcenmc03_2153.

## Phosphate acetyltransferase-acetate kinase pathway, acetyl-CoA => acetate (module M00579, complete in this genome)
1. Acetyl-CoA <=> Acetyl phosphate. Acetyl-CoA + Orthophosphate <=> CoA + Acetyl phosphate (R00230, EC 2.3.1.8). Catalysed by phosphate acetyltransferase: Bcenmc03_5414.
2. Acetyl phosphate <=> Acetate. ATP + Acetate <=> ADP + Acetyl phosphate (R00315, EC 2.7.2.1). Catalysed by acetate kinase: Bcenmc03_5415.

## CAM (Crassulacean acid metabolism), dark (module M00168, complete in this genome)
1. Phosphoenolpyruvate + CO2 => Oxaloacetate. Orthophosphate + Oxaloacetate <=> H2O + Phosphoenolpyruvate + CO2 (R00345, EC 4.1.1.31). Catalysed by phosphoenolpyruvate carboxylase: Bcenmc03_2430.
2. Oxaloacetate <=> (S)-Malate. (S)-Malate + NAD+ <=> Oxaloacetate + NADH + H+ (R00342, EC 1.1.1.37). Catalysed by malate dehydrogenase: Bcenmc03_3596.

## Further reactions
  (S)-Malate <=> Pyruvate + CO2. (S)-Malate + NADP+ <=> Pyruvate + CO2 + NADPH + H+ (R00216, EC 1.1.1.40). Catalysed by malate dehydrogenase (oxaloacetate-decarboxylating)(NADP+): Bcenmc03_0298, Bcenmc03_0599, Bcenmc03_4026.
  Pyruvate <=> Phosphoenolpyruvate. ATP + Pyruvate + H2O <=> AMP + Phosphoenolpyruvate + Orthophosphate (R00199, EC 2.7.9.2). Catalysed by pyruvate, water dikinase: Bcenmc03_2022.
  Phosphoenolpyruvate => Pyruvate. ATP + Pyruvate <=> ADP + Phosphoenolpyruvate (R00200, EC 2.7.1.40). Catalysed by pyruvate kinase: Bcenmc03_2656.
  Acetyl phosphate => Acetate. Acetyl phosphate + H2O <=> Acetate + Orthophosphate (R00317, EC 3.6.1.7). Catalysed by acylphosphatase: Bcenmc03_4724.
  Acetate <=> Acetyl adenylate. ATP + Acetate <=> Diphosphate + Acetyl adenylate (R00316, EC 6.2.1.1). Catalysed by acetyl-CoA synthetase: Bcenmc03_1298, Bcenmc03_2216, Bcenmc03_5151, Bcenmc03_5324, Bcenmc03_6706.
  Acetyl adenylate <=> Acetyl-CoA. Acetyl adenylate + CoA <=> AMP + Acetyl-CoA (R00236, EC 6.2.1.1). Catalysed by acetyl-CoA synthetase: Bcenmc03_1298, Bcenmc03_2216, Bcenmc03_5151, Bcenmc03_5324, Bcenmc03_6706.
  Acetyl-CoA => Acetoacetyl-CoA. 2 Acetyl-CoA <=> CoA + Acetoacetyl-CoA (R00238, EC 2.3.1.16, 2.3.1.9). Catalysed by acetyl-CoA C-acetyltransferase: Bcenmc03_1814, Bcenmc03_2783, Bcenmc03_6708, Bcenmc03_6768, Bcenmc03_6830, Bcenmc03_6898, Bcenmc03_1927.
  Acetyl-CoA => (S)-Malate. (S)-Malate + CoA <=> Acetyl-CoA + H2O + Glyoxylate (R00472, EC 2.3.3.9). Catalysed by malate synthase: Bcenmc03_2071, Bcenmc03_4566.
  Pyruvate => Acetate. Pyruvate + Ubiquinone + H2O <=> Acetate + Ubiquinol + CO2 (R03145, EC 1.2.5.1). Catalysed by pyruvate dehydrogenase (quinone): Bcenmc03_4140, Bcenmc03_6147.
  Acetate <=> Acetyl-CoA. Succinyl-CoA + Acetate <=> Acetyl-CoA + Succinate (R10343, EC 2.8.3.18). Catalysed by succinyl-CoA:acetate CoA-transferase: Bcenmc03_3393.
  Acetyl-CoA => Malonyl-CoA. ATP + Acetyl-CoA + HCO3- <=> ADP + Orthophosphate + Malonyl-CoA (R00742, EC 6.4.1.2). Catalysed by acetyl-CoA carboxylase, biotin carboxylase subunit: Bcenmc03_0573, Bcenmc03_2953; acetyl-CoA carboxylase carboxyl transferase subunit alpha: Bcenmc03_2095; acetyl-CoA carboxylase carboxyl transferase subunit beta: Bcenmc03_3567; acetyl-CoA carboxylase biotin carboxyl carrier protein: Bcenmc03_0574, Bcenmc03_2952.
  Acetyl-CoA => alpha-Isopropylmalate. alpha-Isopropylmalate + CoA <=> Acetyl-CoA + 3-Methyl-2-oxobutanoic acid + H2O (R01213, EC 2.3.3.13). Catalysed by 2-isopropylmalate synthase: Bcenmc03_2283, Bcenmc03_2823, Bcenmc03_4250, Bcenmc03_4300.
  (R)-Lactate => Pyruvate. (R)-Lactate + 2 Ferricytochrome c <=> Pyruvate + 2 Ferrocytochrome c + 2 H+ (R00197, EC 1.1.2.4). Catalysed by D-lactate dehydrogenase (cytochrome): Bcenmc03_0703.
  (R)-Lactate <=> Pyruvate. (R)-Lactate + NAD+ <=> Pyruvate + NADH + H+ (R00704, EC 1.1.1.28). Catalysed by D-lactate dehydrogenase: Bcenmc03_0795.
  Phosphoenolpyruvate => Pyruvate. Nucleoside triphosphate + Pyruvate <=> NDP + Phosphoenolpyruvate (R02320, EC 2.7.1.40). Catalysed by pyruvate kinase: Bcenmc03_2656.
  Oxaloacetate <=> Phosphoenolpyruvate. GTP + Oxaloacetate <=> GDP + Phosphoenolpyruvate + CO2 (R00431, EC 4.1.1.32). Catalysed by phosphoenolpyruvate carboxykinase (GTP): Bcenmc03_5861.
  Oxaloacetate <=> Phosphoenolpyruvate. ITP + Oxaloacetate <=> IDP + Phosphoenolpyruvate + CO2 (R00726, EC 4.1.1.32). Catalysed by phosphoenolpyruvate carboxykinase (GTP): Bcenmc03_5861.
  (S)-Malate <=> Fumarate. (S)-Malate <=> Fumarate + H2O (R01082, EC 4.2.1.2). Catalysed by fumarate hydratase, class I: Bcenmc03_2219; fumarate hydratase, class II: Bcenmc03_1049.
  (S)-Malate <=> Oxaloacetate. (S)-Malate + FAD <=> Oxaloacetate + FADH2 (R01257, EC 1.1.5.4). Catalysed by malate dehydrogenase (quinone): Bcenmc03_4311.
  (S)-Lactate => Pyruvate. (S)-Lactate + 2 Ferricytochrome c <=> Pyruvate + 2 Ferrocytochrome c + 2 H+ (R00196, EC 1.1.2.3). Catalysed by L-lactate dehydrogenase (cytochrome): Bcenmc03_5250.
  Ethanol <=> Acetaldehyde. Ethanol + NADP+ <=> Acetaldehyde + NADPH + H+ (R00746, EC 1.1.1.2). Catalysed by alcohol dehydrogenase (NADP+): Bcenmc03_3120.
  Acetaldehyde <=> Acetate. Acetaldehyde + NAD+ + H2O <=> Acetate + NADH + H+ (R00710, EC 1.2.1.3). Catalysed by aldehyde dehydrogenase (NAD+): Bcenmc03_1771, Bcenmc03_2422, Bcenmc03_4086, Bcenmc03_5649, Bcenmc03_6269, Bcenmc03_6577.
  Acetaldehyde <=> Acetate. Acetaldehyde + NADP+ + H2O <=> Acetate + NADPH + H+ (R00711, EC 1.2.1.-). Catalysed by aldehyde dehydrogenase: Bcenmc03_0148.
  Ethanol <=> Acetaldehyde. Ethanol + NAD+ <=> Acetaldehyde + NADH + H+ (R00754, EC 1.1.1.1). Catalysed by alcohol dehydrogenase: Bcenmc03_4093; S-(hydroxymethyl)glutathione dehydrogenase / alcohol dehydrogenase: Bcenmc03_2628; alcohol dehydrogenase, propanol-preferring: Bcenmc03_5867.
  (R)-S-Lactoylglutathione => (R)-Lactate. (R)-S-Lactoylglutathione + H2O <=> Glutathione + (R)-Lactate (R01736, EC 3.1.2.6). Catalysed by hydroxyacylglutathione hydrolase: Bcenmc03_0267, Bcenmc03_1258.
  (R)-Lactaldehyde <=> Methylglyoxal. (R)-Lactaldehyde + NAD+ <=> Methylglyoxal + NADH + H+ (R02527, EC 1.1.1.79). Catalysed by glyoxylate/hydroxypyruvate reductase: Bcenmc03_2979, Bcenmc03_6281.
  Methylglyoxal => (R)-Lactate. (R)-Lactate <=> Methylglyoxal + H2O (R09796, EC 4.2.1.130). Catalysed by D-lactate dehydratase / protein deglycase: Bcenmc03_4348.
  (R)-S-Lactoylglutathione <=> Methylglyoxal. (R)-S-Lactoylglutathione <=> Glutathione + Methylglyoxal (R02530, EC 4.4.1.5). Catalysed by lactoylglutathione lyase: Bcenmc03_2733.
  Ethanol <=> Acetaldehyde. Ethanol + 2 Ferricytochrome c <=> 2 Ferrocytochrome c + Acetaldehyde + 2 H+ (R05198, EC 1.1.2.8). Catalysed by alcohol dehydrogenase (cytochrome c): Bcenmc03_5155.
  Ethanol => Acetaldehyde. Ethanol + Ubiquinone <=> Acetaldehyde + Ubiquinol (R09479, EC 1.1.5.5). Catalysed by alcohol dehydrogenase (quinone), cytochrome c subunit: Bcenmc03_3292, Bcenmc03_5084, Bcenmc03_5949, Bcenmc03_6144.

## Other genes on the map
  Bcenmc03_1062: D-isomer specific 2-hydroxyacid dehydrogenase NAD-binding [K00090; EC 1.1.1.79, 1.1.1.81, 1.1.1.215]
  Bcenmc03_1744: Gluconate 2-dehydrogenase [K00090; EC 1.1.1.79, 1.1.1.81, 1.1.1.215]

## Modules complete in this genome
  Phosphate acetyltransferase-acetate kinase pathway, acetyl-CoA => acetate (M00579)
  CAM (Crassulacean acid metabolism), dark (M00168)
  Pyruvate oxidation, pyruvate => acetyl-CoA (M00307)
